Hexose metabolism in Tannerella forsythia 92A2

Class: Carbohydrate metabolism. Proteins placed by automatic annotation (unreviewed entries).

Member: aldose 1-epimerase (EC 5.1.3.3). Genes: mro_1 (BFO_0788, G8UNH5), mro_2 (BFO_2039, G8UQT8)
  alpha-D-glucose = beta-D-glucose [RHEA:10264]
